Phytoene biosynthesis in Apophysomyces ossiformis

Class: Carotenoid biosynthesis. Proteins placed by automatic annotation (unreviewed entries).

Sub-pathway: all-trans-phytoene from geranylgeranyl diphosphate
Step 1 of 1: 15-cis-phytoene synthase (EC 2.5.1.32); lycopene beta-cyclase (EC 5.5.1.19). Genes: EC973_008586 (A0A8H7BT78)
  2 (2E,6E,10E)-geranylgeranyl diphosphate = 15-cis-phytoene + 2 diphosphate [RHEA:34475]
  all-trans-lycopene = gamma-carotene [RHEA:32219]
  gamma-carotene = all-trans-beta-carotene [RHEA:32239]
